Urea degradation in Gracilibacillus boraciitolerans JCM 21714

Class: Nitrogen metabolism. Proteins placed by automatic annotation (unreviewed entries).

Sub-pathway: CO(2) and NH(3) from urea (urease route)
Step 1 of 1: urease (EC 3.5.1.5). Genes: JCM21714_2404 (W4VIU8), ureA (JCM21714_2401, W4VJD1), ureB (JCM21714_2402, W4VKI0)
  urea + 2 H2O + H(+) = hydrogencarbonate + 2 NH4(+) [RHEA:20557]

Not placed at a step:
Other members. Genes: JCM21714_2403 (W4VKM9)
